Organism: Pseudomonas thivervalensis. Proteins placed by automatic annotation (unreviewed entries).

Member: mannonate dehydratase (EC 4.2.1.8). Genes: CEQ51_07000 (A0A176NEP7), uxuA (CEQ51_06980, A0A2Z4Z9C2)
  D-mannonate = 2-dehydro-3-deoxy-D-gluconate + H2O [RHEA:20097]

Pathway: pentose and glucuronate interconversion (carbohydrate metabolism) in Pseudomonas thivervalensis.
